Organism: Paenibacillus taihuensis. Proteins placed by automatic annotation (unreviewed entries).

Sub-pathway: glycine from L-serine
Step 1 of 1: glycine hydroxymethyltransferase (EC 2.1.2.1). Genes: glyA (A8990_105134, A0A3D9SHT8)
  (6R)-5,10-methylene-5,6,7,8-tetrahydrofolate + glycine + H2O = (6S)-5,6,7,8-tetrahydrofolate + L-serine [RHEA:15481]

Pathway: glycine biosynthesis (amino-acid biosynthesis) in Paenibacillus taihuensis.
